Vancomycin resistance - Fenollaria massiliensis
KEGG pathway fms01502
Organism: Fenollaria massiliensis (Prokaryotes > Bacteria > Clostridia > Fenollaria)
Derived from the reference map by orthology, which does not show that the pathway is active here.
Only part of this genome's gene assignments is listed here.
Class: Human Diseases > Drug resistance: antimicrobial

Genes
mraY (M1R53_05350): phospho-N-acetylmuramoyl-pentapeptide-transferase [K01000; EC 2.7.8.13]
alr (M1R53_04435): alanine racemase [K01775; EC 5.1.1.1]
M1R53_05235: D-alanine--D-alanine ligase [K01921; EC 6.3.2.4]
M1R53_05240: UDP-N-acetylmuramoyl-tripeptide--D-alanyl-D-alanine ligase [K01929; EC 6.3.2.10]
murG (M1R53_05335): undecaprenyldiphospho-muramoylpentapeptide beta-N-acetylglucosaminyltransferase [K02563; EC 2.4.1.227]
